Clusters of the STRING functional association network
Organism: Brachypodium distachyon
Each line gives the genes, then the name.

LOC112269397, A0A0Q3GWI5, A0A0Q3H9G7, A0A0Q3HMH1, A0A0Q3INY1, A0A0Q3IUM5, LOC100825285, A0A0Q3N443, A0A0Q3N895, LOC100826720, A0A2K2CRK2, LOC100823887, A0A2K2D4H0, I1GKP4_BRADI, I1GM21_BRADI, I1GN91_BRADI, I1GRG3_BRADI, I1GRI2_BRADI, I1GRS0_BRADI, I1GWJ8_BRADI, I1GWJ9_BRADI, I1GWK1_BRADI, I1GZR8_BRADI, I1H9L7_BRADI, I1HBG3_BRADI, I1HTK2_BRADI, I1HUM9_BRADI, I1HWW7_BRADI, I1I259_BRADI, I1I273_BRADI, I1I405_BRADI, I1I6X4_BRADI, I1ICI6_BRADI, I1ICI7_BRADI, I1ICU4_BRADI, I1IH54_BRADI, I1IH55_BRADI, I1IIP6_BRADI, I1IXL5_BRADI, I1J1G0_BRADI, I1J1G2_BRADI, I1J1G3_BRADI, I1J2K3_BRADI -> Mixed, incl. Xyloglucan endotransglucosylase/hydrolase, and SAGA-type complex
LOC112269397, A0A0Q3GWI5, A0A0Q3H9G7, A0A0Q3INY1, LOC100825285, A0A0Q3N443, A0A0Q3N895, LOC100826720, A0A2K2CRK2, LOC100823887, A0A2K2D4H0, I1GKP4_BRADI, I1GM21_BRADI, I1GN91_BRADI, I1GRG3_BRADI, I1GRS0_BRADI, I1GWJ8_BRADI, I1GWJ9_BRADI, I1GZR8_BRADI, I1HBG3_BRADI, I1HTK2_BRADI, I1HUM9_BRADI, I1HWW7_BRADI, I1I273_BRADI, I1I405_BRADI, I1I6X4_BRADI, I1ICI6_BRADI, I1ICI7_BRADI, I1ICU4_BRADI, I1IH54_BRADI, I1IH55_BRADI, I1IIP6_BRADI, I1IXL5_BRADI, I1J1G0_BRADI, I1J1G2_BRADI, I1J1G3_BRADI, I1J2K3_BRADI -> Mixed, incl. SAGA-type complex, and Xyloglucan endotransglucosylase/hydrolase
LOC112269397, A0A0Q3GWI5, A0A0Q3H9G7, LOC100825285, A0A0Q3N443, A0A0Q3N895, LOC100826720, A0A2K2CRK2, LOC100823887, A0A2K2D4H0, I1GKP4_BRADI, I1GM21_BRADI, I1GN91_BRADI, I1GRS0_BRADI, I1GWJ8_BRADI, I1GWJ9_BRADI, I1GZR8_BRADI, I1HBG3_BRADI, I1HTK2_BRADI, I1HUM9_BRADI, I1HWW7_BRADI, I1I273_BRADI, I1I405_BRADI, I1I6X4_BRADI, I1ICI6_BRADI, I1ICI7_BRADI, I1IH54_BRADI, I1IH55_BRADI, I1IIP6_BRADI, I1IXL5_BRADI, I1J1G3_BRADI, I1J2K3_BRADI -> Mixed, incl. SAGA-type complex, and Fusaric acid resistance protein-like
A0A0Q3GWI5, A0A0Q3H9G7, LOC100825285, LOC100826720, A0A2K2CRK2, LOC100823887, A0A2K2D4H0, I1GKP4_BRADI, I1GM21_BRADI, I1GN91_BRADI, I1GRS0_BRADI, I1GWJ8_BRADI, I1GWJ9_BRADI, I1GZR8_BRADI, I1HBG3_BRADI, I1HTK2_BRADI, I1HUM9_BRADI, I1HWW7_BRADI, I1I405_BRADI, I1ICI6_BRADI, I1ICI7_BRADI, I1IH54_BRADI, I1IH55_BRADI, I1IIP6_BRADI, I1IXL5_BRADI, I1J1G3_BRADI, I1J2K3_BRADI -> Mixed, incl. SAGA-type complex, and Fusaric acid resistance protein-like
A0A0Q3GWI5, A0A0Q3H9G7, LOC100825285, LOC100826720, A0A2K2CRK2, A0A2K2D4H0, I1GM21_BRADI, I1GN91_BRADI, I1GRS0_BRADI, I1GZR8_BRADI, I1HBG3_BRADI, I1HTK2_BRADI, I1HUM9_BRADI, I1I405_BRADI, I1ICI6_BRADI, I1ICI7_BRADI, I1IH54_BRADI, I1IH55_BRADI, I1IIP6_BRADI, I1IXL5_BRADI, I1J2K3_BRADI -> Mixed, incl. SAGA-type complex, and Fusaric acid resistance protein-like
LOC100825285, LOC100826720, A0A2K2CRK2, I1GM21_BRADI, I1GN91_BRADI, I1GRS0_BRADI, I1HTK2_BRADI, I1HUM9_BRADI, I1I405_BRADI, I1ICI6_BRADI, I1ICI7_BRADI, I1IH54_BRADI, I1IH55_BRADI, I1IIP6_BRADI, I1IXL5_BRADI, I1J2K3_BRADI -> SAGA-type complex, and Fusaric acid resistance protein-like
LOC100825285, LOC100826720, A0A2K2CRK2, I1GM21_BRADI, I1GN91_BRADI, I1GRS0_BRADI, I1HTK2_BRADI, I1HUM9_BRADI, I1I405_BRADI, I1IIP6_BRADI, I1J2K3_BRADI -> SAGA-type complex, and Positive regulation of histone acetylation
A0A2K2CRK2, I1GN91_BRADI, I1GRS0_BRADI, I1I405_BRADI, I1J2K3_BRADI -> Mixed, incl. Transcription initiation factor TFIID 23-30kDa subunit, and FAT domain
A0A0Q3F3I2, A0A0Q3FUM7, A0A2K2D0N9, I1GZB8_BRADI, I1HFL2_BRADI -> Prolyl 4-hydroxylase, alpha subunit, and Glycosyl transferase family 8
A0A0Q3JKK8, A0A2K2D6E0, I1IGX8_BRADI, I1IWM3_BRADI, I1J2T9_BRADI -> Transcriptional regulator of RNA polII, SAGA, subunit, and Spt20-like, SEP domain
LOC104581771, A0A0Q3HMV7, A0A0Q3J9T8, LOC100837536, A0A0Q3KU45, A0A0Q3NM03, A0A2K2CQR8, A0A2K2D3B3, I1GR65_BRADI, I1GUH1_BRADI, I1HAI3_BRADI, I1HAQ0_BRADI, I1HEF1_BRADI, I1HEF4_BRADI, I1HIF3_BRADI, I1HJQ1_BRADI, I1HW40_BRADI, I1HX42_BRADI, I1HZI7_BRADI, I1HZI9_BRADI, I1I5L3_BRADI, I1IFC1_BRADI, I1INI8_BRADI, I1IV25_BRADI, I1IXC1_BRADI, I1J2P0_BRADI -> Mixed, incl. Xyloglucan:xyloglucosyl transferase activity, and Expansin
LOC104581771, A0A0Q3J9T8, LOC100837536, A0A0Q3KU45, I1GR65_BRADI, I1GUH1_BRADI, I1HAI3_BRADI, I1HAQ0_BRADI, I1HEF1_BRADI, I1HEF4_BRADI, I1HIF3_BRADI, I1HZI7_BRADI, I1IFC1_BRADI, I1INI8_BRADI, I1IV25_BRADI, I1J2P0_BRADI -> Mixed, incl. Expansin, and Xyloglucan:xyloglucosyl transferase activity
LOC104581771, A0A0Q3J9T8, A0A0Q3KU45, I1GR65_BRADI, I1GUH1_BRADI, I1HAI3_BRADI, I1HAQ0_BRADI, I1HEF1_BRADI, I1HZI7_BRADI, I1IFC1_BRADI, I1INI8_BRADI -> Mixed, incl. Xyloglucan:xyloglucosyl transferase activity, and Expansin
LOC104581771, A0A0Q3J9T8, A0A0Q3KU45, I1GUH1_BRADI, I1HAQ0_BRADI, I1HEF1_BRADI -> Xyloglucan:xyloglucosyl transferase activity, and Expansin
A0A0Q3HMV7, A0A0Q3NM03, A0A2K2CQR8, A0A2K2D3B3, I1HW40_BRADI, I1HX42_BRADI, I1HZI9_BRADI, I1IXC1_BRADI -> Mixed, incl. Ferritin-like domain, and BURP domain-containing protein
A0A0Q3E0T8, LOC106865649, LOC100836039, A0A0Q3F7T7, A0A0Q3G5S9, LOC100846127, LOC100830363, LOC100829331, LOC100824585, LOC100836397, A0A0Q3JC77, A0A0Q3KN87, A0A0Q3KVX9, A0A0Q3MEU9, A0A0Q3N7E0, LOC100842780, LOC100831836, A0A2K2DDX7, LOC100830100, A0A2K2DUA6, I1GLV9_BRADI, I1GQW9_BRADI, I1GSH0_BRADI, I1GXC1_BRADI, I1GXC2_BRADI, I1GXR5_BRADI, I1H2F6_BRADI, I1H6C4_BRADI, I1HE03_BRADI, I1HEX7_BRADI, I1HEX8_BRADI, I1HFL6_BRADI, I1HGZ6_BRADI, I1HK82_BRADI, I1HRF4_BRADI, I1HSD8_BRADI, I1HT63_BRADI, I1HU58_BRADI, I1I3S3_BRADI, I1I7J7_BRADI, I1IHH5_BRADI, I1IHM5_BRADI, I1IVL5_BRADI, I1IYG4_BRADI, I1J2F7_BRADI -> Pectin lyase fold
A0A0Q3E0T8, LOC106865649, LOC100836039, A0A0Q3F7T7, A0A0Q3G5S9, LOC100846127, LOC100829331, LOC100824585, LOC100836397, A0A0Q3JC77, A0A0Q3KN87, A0A0Q3KVX9, A0A0Q3N7E0, LOC100842780, LOC100831836, A0A2K2DDX7, LOC100830100, A0A2K2DUA6, I1GLV9_BRADI, I1GQW9_BRADI, I1GSH0_BRADI, I1GXC2_BRADI, I1GXR5_BRADI, I1H2F6_BRADI, I1H6C4_BRADI, I1HE03_BRADI, I1HEX7_BRADI, I1HEX8_BRADI, I1HFL6_BRADI, I1HGZ6_BRADI, I1HK82_BRADI, I1HRF4_BRADI, I1HSD8_BRADI, I1HT63_BRADI, I1HU58_BRADI, I1I3S3_BRADI, I1I7J7_BRADI, I1IHH5_BRADI, I1IVL5_BRADI, I1IYG4_BRADI -> Pentose and glucuronate interconversions
LOC100836039, A0A0Q3F7T7, A0A0Q3G5S9, LOC100824585, LOC100836397, A0A0Q3JC77, A0A0Q3KN87, A0A0Q3KVX9, A0A0Q3N7E0, LOC100842780, LOC100830100, A0A2K2DUA6, I1GLV9_BRADI, I1GQW9_BRADI, I1GSH0_BRADI, I1GXC2_BRADI, I1GXR5_BRADI, I1H6C4_BRADI, I1HE03_BRADI, I1HEX7_BRADI, I1HEX8_BRADI, I1HFL6_BRADI, I1HGZ6_BRADI, I1HK82_BRADI, I1HRF4_BRADI, I1HSD8_BRADI, I1HT63_BRADI, I1HU58_BRADI, I1I3S3_BRADI, I1I7J7_BRADI, I1IHH5_BRADI, I1IVL5_BRADI, I1IYG4_BRADI -> Pentose and glucuronate interconversions
LOC100836039, A0A0Q3G5S9, LOC100824585, A0A0Q3JC77, A0A0Q3KN87, A0A0Q3KVX9, A0A0Q3N7E0, LOC100842780, LOC100830100, A0A2K2DUA6, I1GLV9_BRADI, I1GQW9_BRADI, I1GSH0_BRADI, I1GXR5_BRADI, I1H6C4_BRADI, I1HEX7_BRADI, I1HEX8_BRADI, I1HGZ6_BRADI, I1HK82_BRADI, I1HRF4_BRADI, I1HSD8_BRADI, I1HT63_BRADI, I1HU58_BRADI, I1I3S3_BRADI, I1IHH5_BRADI, I1IVL5_BRADI, I1IYG4_BRADI -> Pentose and glucuronate interconversions
LOC100836039, A0A0Q3KVX9, A0A0Q3N7E0, LOC100842780, LOC100830100, A0A2K2DUA6, I1GQW9_BRADI, I1GSH0_BRADI, I1GXR5_BRADI, I1H6C4_BRADI, I1HEX8_BRADI, I1HGZ6_BRADI, I1HK82_BRADI, I1HRF4_BRADI, I1HSD8_BRADI, I1HT63_BRADI, I1HU58_BRADI, I1I3S3_BRADI, I1IVL5_BRADI -> Pentose and glucuronate interconversions
A0A0Q3N7E0, I1GSH0_BRADI, I1HEX8_BRADI, I1HK82_BRADI, I1HT63_BRADI, I1HU58_BRADI, I1IVL5_BRADI -> AmbAllergen, and Aspartyl esterase activity
LOC100836039, A0A0Q3KVX9, LOC100830100, I1GQW9_BRADI, I1H6C4_BRADI, I1HGZ6_BRADI, I1HRF4_BRADI, I1I3S3_BRADI -> Mixed, incl. Pectinesterase, Tyr active site, and Pectate lyase activity
A0A0Q3FTX5, LOC100839267, A0A0Q3JS82, A0A0Q3JWV6, A0A0Q3K0F6, A0A2K2DBJ3, I1GL76_BRADI, I1H047_BRADI, I1HAB4_BRADI, I1HES7_BRADI, I1HET6_BRADI, I1HPH0_BRADI, I1HTZ1_BRADI, I1HWV2_BRADI, I1I1X4_BRADI, I1I980_BRADI, I1IG55_BRADI, I1IXY8_BRADI -> Parallel beta-helix repeat, and Aspartyl esterase activity
A0A0Q3FTX5, LOC100839267, A0A0Q3JS82, A0A0Q3K0F6, I1H047_BRADI, I1HAB4_BRADI, I1HES7_BRADI, I1HPH0_BRADI, I1HTZ1_BRADI, I1HWV2_BRADI, I1I1X4_BRADI, I1I980_BRADI, I1IG55_BRADI -> Aspartyl esterase activity, and Parallel beta-helix repeat
A0A0Q3FTX5, A0A0Q3JS82, I1H047_BRADI, I1HAB4_BRADI, I1HES7_BRADI, I1I980_BRADI -> Aspartyl esterase activity, and Parallel beta-helix repeat
A0A0Q3JWV6, A0A2K2DBJ3, I1GL76_BRADI, I1HET6_BRADI, I1IXY8_BRADI -> Parallel beta-helix repeat, and Twin-arginine translocation pathway, signal sequence
LOC100820868, A0A0Q3ECD1, LOC100825162, LOC100845164, A0A0Q3HYI8, A0A0Q3QA02, I1GXZ6_BRADI, I1GYF0_BRADI, I1H620_BRADI, I1HET0_BRADI, I1HGZ3_BRADI, I1HIT6_BRADI, I1HTD1_BRADI, I1HWI1_BRADI, I1HWI2_BRADI, I1HYC7_BRADI, I1I2S8_BRADI, I1INQ8_BRADI, I1IUS7_BRADI, I1J1J9_BRADI -> Mixed, incl. GHMP kinase, C-terminal domain, and Aldo-keto reductase family 4C
LOC100825162, LOC100845164, A0A0Q3HYI8, I1H620_BRADI, I1HIT6_BRADI, I1HTD1_BRADI, I1HWI1_BRADI, I1HWI2_BRADI, I1INQ8_BRADI, I1J1J9_BRADI -> Mixed, incl. Galactokinase, N-terminal domain, and Aldo-keto reductase family 4C
LOC100845164, I1HTD1_BRADI, I1HWI1_BRADI, I1HWI2_BRADI, I1J1J9_BRADI -> GHMP kinases C terminal , and Anther wall tapetum cell differentiation
LOC100825162, A0A0Q3HYI8, I1H620_BRADI, I1HIT6_BRADI, I1INQ8_BRADI -> Galactokinase, glycosyltransferase, and Alpha-L-arabinofuranosidase C-terminus
LOC100820868, A0A0Q3ECD1, I1HET0_BRADI, I1HGZ3_BRADI, I1HYC7_BRADI -> Fibronectin type III-like domain, and Glycosyl hydrolases family 28
A0A0Q3G5B5, I1H1P3_BRADI, I1H843_BRADI, I1HL97_BRADI, I1I0C1_BRADI -> PRP38 family, and Cytosol to endoplasmic reticulum transport
A0A0Q3F033, A0A0Q3F068, A0A0Q3F3N2, A0A0Q3J0R1, LOC100836238, I1GNL0_BRADI, I1HVR8_BRADI, I1ITF3_BRADI -> Proteinase inhibitor I13, potato inhibitor I, and Pectinacetylesterase
A0A0Q3EJM2, A0A0Q3HNB4, A0A0Q3KKK7, A0A0Q3KP17, A0A2K2CLB7, LOC100834415, A0A2K2DJR0, A0A2K2DT25, I1GLN7_BRADI, I1GLW2_BRADI, I1GM60_BRADI, I1GMU2_BRADI, I1GRA1_BRADI, I1GS61_BRADI, I1GSB2_BRADI, I1GSG3_BRADI, I1GT43_BRADI, I1GT69_BRADI, I1GY20_BRADI, I1H1R3_BRADI, I1H1V2_BRADI, I1H2J4_BRADI, I1H2Q1_BRADI, I1H314_BRADI, I1H4V9_BRADI, I1H6F7_BRADI, I1H8I6_BRADI, I1H8Z2_BRADI, I1HAS4_BRADI, I1HB79_BRADI, I1HC79_BRADI, I1HDQ1_BRADI, I1HHU3_BRADI, I1HIP0_BRADI, I1HLR2_BRADI, I1HSX3_BRADI, I1HXI9_BRADI, I1HYZ1_BRADI, I1I0I5_BRADI, I1I1A9_BRADI, I1I1X5_BRADI, I1I3N2_BRADI, I1I9H6_BRADI, I1I9J3_BRADI, I1I9Q8_BRADI, I1IBI9_BRADI, I1IIB4_BRADI, I1IIW0_BRADI, I1INP1_BRADI, I1IT22_BRADI, I1ITW0_BRADI, I1IUV7_BRADI, I1IXS4_BRADI, I1J1S0_BRADI -> Cytosolic small ribosomal subunit
A0A0Q3E9S4, A0A0Q3F230, A0A0Q3GHG7, LOC100846055, LOC100833307, LOC100834031, LOC100827995, LOC100829538, LOC100846141, LOC100844483, A0A2K2D6E1, A0A2K2DPH2, A0A2K2DTT5, I1GMS3_BRADI, I1GVV8_BRADI, I1GVY7_BRADI, I1GXE4_BRADI, PFP-ALPHA, I1GZ75_BRADI, I1GZB7_BRADI, I1GZN2_BRADI, I1H114_BRADI, I1H1V5_BRADI, I1H746_BRADI, I1H7F9_BRADI, I1HBE9_BRADI, I1HC04_BRADI, I1HCW2_BRADI, I1HI25_BRADI, I1HJ10_BRADI, I1HJH7_BRADI, I1HQ21_BRADI, I1HST7_BRADI, I1HTG2_BRADI, I1HTQ8_BRADI, I1HUD0_BRADI, I1HUS3_BRADI, I1HXQ3_BRADI, I1I0L2_BRADI, I1I0L5_BRADI, I1I0M3_BRADI, I1I3A0_BRADI, I1I3D1_BRADI, I1I7S2_BRADI, I1I9L7_BRADI, I1IEA3_BRADI, I1IF63_BRADI, I1IN47_BRADI, I1IPT0_BRADI, I1IQ47_BRADI, I1IQP7_BRADI, I1IS83_BRADI, I1ITE0_BRADI, I1IWW5_BRADI, I1IZ10_BRADI, I1IZ14_BRADI, I1J0W5_BRADI, I1J3C6_BRADI, I1J3C9_BRADI -> Glycolysis, and Fructose-1,6-bisphosphatase class 1
A0A0Q3E9S4, A0A0Q3F230, A0A0Q3GHG7, LOC100846055, LOC100833307, LOC100834031, LOC100827995, LOC100829538, LOC100846141, LOC100844483, A0A2K2DPH2, A0A2K2DTT5, I1GMS3_BRADI, I1GVV8_BRADI, I1GVY7_BRADI, I1GXE4_BRADI, PFP-ALPHA, I1GZ75_BRADI, I1GZB7_BRADI, I1H114_BRADI, I1H1V5_BRADI, I1H746_BRADI, I1H7F9_BRADI, I1HBE9_BRADI, I1HC04_BRADI, I1HCW2_BRADI, I1HI25_BRADI, I1HJ10_BRADI, I1HJH7_BRADI, I1HQ21_BRADI, I1HST7_BRADI, I1HTG2_BRADI, I1HTQ8_BRADI, I1HUD0_BRADI, I1HUS3_BRADI, I1HXQ3_BRADI, I1I0L2_BRADI, I1I0L5_BRADI, I1I0M3_BRADI, I1I3A0_BRADI, I1I3D1_BRADI, I1I7S2_BRADI, I1IF63_BRADI, I1IN47_BRADI, I1IPT0_BRADI, I1IQ47_BRADI, I1IS83_BRADI, I1ITE0_BRADI, I1IWW5_BRADI, I1IZ10_BRADI, I1J0W5_BRADI, I1J3C6_BRADI, I1J3C9_BRADI -> Glycolysis, and Fructose-1,6-bisphosphatase class 1
A0A0Q3E9S4, A0A0Q3F230, A0A0Q3GHG7, LOC100846055, LOC100833307, LOC100834031, LOC100827995, LOC100829538, LOC100846141, LOC100844483, A0A2K2DPH2, A0A2K2DTT5, I1GMS3_BRADI, I1GVV8_BRADI, I1GVY7_BRADI, I1GXE4_BRADI, I1GZ75_BRADI, I1GZB7_BRADI, I1H1V5_BRADI, I1H746_BRADI, I1H7F9_BRADI, I1HBE9_BRADI, I1HC04_BRADI, I1HI25_BRADI, I1HJ10_BRADI, I1HJH7_BRADI, I1HQ21_BRADI, I1HST7_BRADI, I1HTG2_BRADI, I1HTQ8_BRADI, I1HUD0_BRADI, I1HUS3_BRADI, I1HXQ3_BRADI, I1I0L2_BRADI, I1I0L5_BRADI, I1I0M3_BRADI, I1I3D1_BRADI, I1I7S2_BRADI, I1IF63_BRADI, I1IN47_BRADI, I1IPT0_BRADI, I1IQ47_BRADI, I1IS83_BRADI, I1IWW5_BRADI, I1IZ10_BRADI, I1J0W5_BRADI, I1J3C6_BRADI -> Glucose metabolic process, and Insulin effects increased synthesis of Xylulose-5-Phosphate
A0A0Q3F230, A0A0Q3GHG7, LOC100846055, LOC100833307, LOC100834031, LOC100827995, LOC100829538, LOC100846141, LOC100844483, A0A2K2DPH2, A0A2K2DTT5, I1GVV8_BRADI, I1GVY7_BRADI, I1GXE4_BRADI, I1GZ75_BRADI, I1GZB7_BRADI, I1H1V5_BRADI, I1H746_BRADI, I1H7F9_BRADI, I1HBE9_BRADI, I1HC04_BRADI, I1HI25_BRADI, I1HJ10_BRADI, I1HQ21_BRADI, I1HST7_BRADI, I1HTG2_BRADI, I1HTQ8_BRADI, I1HUD0_BRADI, I1HUS3_BRADI, I1HXQ3_BRADI, I1I0L2_BRADI, I1I3D1_BRADI, I1I7S2_BRADI, I1IF63_BRADI, I1IN47_BRADI, I1IPT0_BRADI, I1IQ47_BRADI, I1IS83_BRADI, I1IWW5_BRADI, I1J0W5_BRADI, I1J3C6_BRADI -> Mixed, incl. Gluconeogenesis, and Glyceraldehyde-3-phosphate dehydrogenase, type I
A0A0Q3F230, A0A0Q3GHG7, LOC100833307, LOC100834031, LOC100846141, A0A2K2DPH2, I1GVY7_BRADI, I1GZ75_BRADI, I1H746_BRADI, I1H7F9_BRADI, I1HC04_BRADI, I1HI25_BRADI, I1HQ21_BRADI, I1HST7_BRADI, I1HXQ3_BRADI, I1I0L2_BRADI, I1I3D1_BRADI, I1I7S2_BRADI, I1IF63_BRADI, I1IPT0_BRADI, I1IS83_BRADI, I1J0W5_BRADI, I1J3C6_BRADI -> Glycolytic process
LOC100833307, LOC100834031, LOC100846141, A0A2K2DPH2, I1H7F9_BRADI, I1HC04_BRADI, I1HI25_BRADI, I1HST7_BRADI, I1HXQ3_BRADI, I1I0L2_BRADI, I1I3D1_BRADI, I1I7S2_BRADI, I1IF63_BRADI, I1IS83_BRADI, I1J0W5_BRADI -> Mixed, incl. Phosphoglycerate mutase activity, and D-serine biosynthetic process
